Entner-Doudoroff pathway in Celeribacter marinus

Class: Carbohydrate metabolism. Proteins placed by automatic annotation (unreviewed entries).

Member: phosphogluconate dehydratase (EC 4.2.1.12). Genes: edd (IMCC12053_2282, A0A0N7HIU9)
  6-phospho-D-gluconate = 2-dehydro-3-deoxy-6-phospho-D-gluconate + H2O [RHEA:17277]
